MapMan bin: Cell cycle organisation > germline development > gamete fusion > gamete membrane fusogen (HAP2)
Species: Eragrostis curvula
Database: MapMan bin assignment (PLAZA 5.0)
Identifier: 13.7.2.1
Parent bin: Cell cycle organisation > germline development > gamete fusion

Genes assigned to this bin (5):
EJB05_42276, EJB05_26640, EJB05_30682, EJB05_26641, EJB05_42277
